Organism: Marchantia polymorpha
Source: MapMan bin assignment (PLAZA 5.0)

Genes assigned to this bin (1):
- Mapoly0068s0019

MapMan bin: Protein translocation > chloroplast > inner envelope TIC translocation system > AAA-ATPase motor complex > malate dehydrogenase component
Identifier: 23.1.3.4.3
Parent bin: Protein translocation > chloroplast > inner envelope TIC translocation system > AAA-ATPase motor complex
